One subsystem of Path2Models BMID000000140771, a genome-scale metabolic model of Acinetobacter sp. (strain ADP1): 34 reactions and 44 genes.
The model assigns no subsystems; reactions are grouped by the KEGG pathway of their KEGG reaction, so a group may be only a fragment of its pathway. Arrows are two-way because the pipeline did not curate directions.

reaction | equation | compartment | EC | gene rule | PMID
L-serine hydro-lyase [adding 1-C-(indol-3-yl)glycerol 3-phosphate; L-tryptophan and glyceraldehyde-3-phosphate-forming] | H2O + D-glyceraldehyde 3-phosphate + L-tryptophan zwitterion <-> L-serine + (1S,2R)-1-C-(indol-3-yl)glycerol 3-phosphate(2-) | intracellular | 4.2.1.20 | trpB or trpA or MetaCyc_GJVV_594_MONOMER or MetaCyc_GJVV_599_MONOMER | -
(1S,2R)-1-C-(indol-3-yl)glycerol 3-phosphate D-glyceraldehyde-3-phosphate-lyase | indole + D-glyceraldehyde 3-phosphate <-> (1S,2R)-1-C-(indol-3-yl)glycerol 3-phosphate(2-) | intracellular | 4.1.2.8, 4.2.1.20 | trpA or MetaCyc_GJVV_599_MONOMER | -
1-(2-Carboxyphenylamino)-1-deoxy-D-ribulose-5-phosphate carboxy-lyase(cyclizing) | H(+) + 1-(2-carboxylatophenylamino)-1-deoxy-D-ribulose 5-phosphate(3-) <-> CO(2) + H2O + (1S,2R)-1-C-(indol-3-yl)glycerol 3-phosphate(2-) | intracellular | 4.1.1.48 | trpC or MetaCyc_GJVV_2307_MONOMER | -
prephenate hydro-lyase (decarboxylating; phenylpyruvate-forming) | H(+) + prephenate <-> CO(2) + H2O + keto-phenylpyruvate | intracellular | 1.3.1.12, 4.2.1.51, 4.2.1.91 | pheA or MetaCyc_GJVV_2092_MONOMER | -
L-arogenate hydro-lyase (decarboxylating; L-phenylalanine-forming) | H(+) + L-arogenate(1-) <-> CO(2) + H2O + L-phenylalanine | intracellular | 4.2.1.51, 4.2.1.91 | pheA | -
Prephenate:NAD+ oxidoreductase(decarboxylating) | prephenate + NAD(+) <-> NADH(2-) + CO(2) + 3-(4-hydroxyphenyl)pyruvate | intracellular | 1.3.1.12, 1.3.1.43, 1.3.1.52 | ACIAD_RS10180 or MetaCyc_GJVV_2091_MONOMER | -
L-tyrosine:2-oxoglutarate aminotransferase | 2-oxoglutarate + L-tyrosine zwitterion <-> 3-(4-hydroxyphenyl)pyruvate + L-glutamate | intracellular | 2.6.1.1, 2.6.1.5, 2.6.1.57, 2.6.1.9 | ACIAD_RS11695 or hisC or ACIAD_RS00525 or MetaCyc_GJVV_110_MONOMER | -
Prephenate:NADP+ oxidoreductase(decarboxylating) | CO(2) + 3-(4-hydroxyphenyl)pyruvate + NADPH <-> NADP(+) + prephenate | intracellular | 1.3.1.13, 1.3.1.43 | ACIAD_RS10180 | -
Shikimate:NADP+ 3-oxidoreductase | H(+) + NADPH + 3-Dehydroshikimate <-> NADP(+) + shikimate | intracellular | 1.1.1.25, 1.1.1.282 | aroE or ACIAD_RS07910 or MetaCyc_GJVV_396_MONOMER | -
L-arogenate:NADP+ oxidoreductase | CO(2) + NADPH + L-tyrosine zwitterion <-> NADP(+) + L-arogenate(1-) | intracellular | 1.3.1.43, 1.3.1.78, 1.3.1.79 | ACIAD_RS10180 | -
L-arogenate:2-oxoglutarate aminotransferase | oxaloacetate + L-arogenate(1-) <-> L-aspartate(1-) + prephenate | intracellular | 2.6.1.57, 2.6.1.78 | ACIAD_RS00525 | -
Chorismate pyruvatemutase | chorismate(2-) <-> prephenate | intracellular | 5.4.99.5 | pheA or MetaCyc_GJVV_2092_MONOMER | -
L-arogenate:NAD+ oxidoreductase | NADH(2-) + CO(2) + L-tyrosine zwitterion <-> L-arogenate(1-) + NAD(+) | intracellular | 1.3.1.43, 1.3.1.79 | ACIAD_RS10180 | -
L-phenylalanine:NAD+ oxidoreductase (deaminating) | H2O + NAD(+) + L-phenylalanine <-> H(+) + NADH(2-) + NH4(+) + keto-phenylpyruvate | intracellular | 1.4.1.20, 1.4.1.9 | ACIAD_RS00525 or hisC or ACIAD_RS11695 | -
shikimate:NAD+ 3-oxidoreductase | H(+) + NADH(2-) + 3-Dehydroshikimate <-> shikimate + NAD(+) | intracellular | 1.1.1.-, 1.1.1.25, 1.1.1.282 | aroE or ACIAD_RS07910 | -
ATP:shikimate 3-phosphotransferase | H(+) + 3-phosphoshikimate + ADP <-> ATP + shikimate | intracellular | 2.7.1.71 | aroK or MetaCyc_GJVV_3107_MONOMER | -
Shikimate:pyrroloquinoline-quinone 3-oxidoreductase | 3-Dehydroshikimate + pyrroloquinoline quinol(3-) <-> pyrroloquinoline quinone + shikimate | intracellular | 1.1.5.8, 1.1.99.25 | ACIAD_RS07910 or aroE | -
Quinate:pyrroloquinoline-quinone 3-oxidoreductase | (-)-quinate + pyrroloquinoline quinone <-> (-)-3-dehydroquinate + pyrroloquinoline quinol(3-) | intracellular | 1.1.5.8, 1.1.99.25 | ACIAD_RS07910 | -
3-Dehydroquinate hydro-lyase | H2O + 3-Dehydroshikimate <-> (-)-3-dehydroquinate | intracellular | 4.2.1.10 | aroD or aroQ or MetaCyc_GJVV_1625_MONOMER or MetaCyc_GJVV_1649_MONOMER | -
2-Dehydro-3-deoxy-D-arabino-heptonate 7-phosphate phosphate-lyase (cyclyzing) | (-)-3-dehydroquinate + phosphate <-> 7-phospho-2-dehydro-3-deoxy-D-arabino-heptonate | intracellular | 4.2.3.4, 4.6.1.3 | aroB or MetaCyc_GJVV_3106_MONOMER | -
Phosphoenolpyruvate:D-erythrose-4-phosphate C-(1-carboxyvinyl)transferase (phosphate hydrolysing, 2-carboxy-2-oxoethyl-forming) | H2O + D-erythrose 4-phosphate(2-) + phosphoenolpyruvate <-> 7-phospho-2-dehydro-3-deoxy-D-arabino-heptonate + phosphate | intracellular | 2.5.1.54, 4.1.2.15 | ACIAD_RS08645 or ACIAD_RS10655 or MetaCyc_GJVV_1778_MONOMER or MetaCyc_GJVV_2185_MONOMER | -
chorismate pyruvate-lyase (amino-accepting; anthranilate-forming) | H(+) + anthranilate + H2O + pyruvate <-> NH4(+) + chorismate(2-) | intracellular | 4.1.3.27 | trpE or ACIAD_RS11245 | -
5-O-(1-Carboxyvinyl)-3-phosphoshikimate phosphate-lyase (chorismate-forming) | chorismate(2-) + phosphate <-> 5-O-(1-carboxylatovinyl)-3-phosphonatoshikimate | intracellular | 4.2.3.5 | aroC or MetaCyc_GJVV_1922_MONOMER | -
Phosphoenolpyruvate:3-phosphoshikimate 5-O-(1-carboxyvinyl)-transferase | 3-phosphoshikimate + phosphoenolpyruvate <-> 5-O-(1-carboxylatovinyl)-3-phosphonatoshikimate + phosphate | intracellular | 2.5.1.19 | ACIAD_RS10180 or MetaCyc_GJVV_2091_MONOMER | -
Chorismate pyruvate-lyase (amino-accepting) | H(+) + anthranilate + pyruvate + L-glutamate <-> chorismate(2-) + L-glutamine zwitterion | intracellular | 4.1.3.27 | trpE or ACIAD_RS11245 or MetaCyc_GJVV_2301_MONOMER or MetaCyc_GJVV_286_MONOMER or MetaCyc_GJVV_2305_MONOMER | -
L-Phenylalanine:oxygen oxidoreductase (deaminating) | H2O + dioxygen + L-phenylalanine <-> NH4(+) + keto-phenylpyruvate + hydrogen peroxide | intracellular | 1.4.3.2 | ACIAD_RS00525 or hisC or ACIAD_RS11695 | -
L-Tyrosine:oxygen oxidoreductase (deaminating) | H(+) + H2O + dioxygen + L-tyrosine zwitterion <-> H(+) + NH4(+) + 3-(4-hydroxyphenyl)pyruvate + hydrogen peroxide | intracellular | 1.4.3.2 | ACIAD_RS00525 or hisC or ACIAD_RS11695 | -
L-tyrosine:pyruvate aminotransferase | pyruvate + L-tyrosine zwitterion <-> 3-(4-hydroxyphenyl)pyruvate + L-alanine zwitterion | intracellular | 2.6.1.58 | ACIAD_RS00525 or hisC or ACIAD_RS11695 | -
L-phenylalanine:pyruvate aminotransferase | pyruvate + L-phenylalanine <-> keto-phenylpyruvate + L-alanine zwitterion | intracellular | 2.6.1.58 | ACIAD_RS00525 or hisC or ACIAD_RS11695 | -
L-Phenylalanine:2-oxoglutarate aminotransferase | 2-oxoglutarate + L-phenylalanine <-> keto-phenylpyruvate + L-glutamate | intracellular | 2.6.1.1, 2.6.1.24, 2.6.1.42, 2.6.1.5, 2.6.1.57, 2.6.1.58, 2.6.1.60, 2.6.1.7, 2.6.1.9 | ACIAD_RS00525 or hisC or ACIAD_RS11695 or MetaCyc_GJVV_1925_MONOMER or MetaCyc_GJVV_2396_MONOMER or MetaCyc_GJVV_110_MONOMER | -
L-serine hydro-lyase (adding indole; L-tryptophan-forming) | H2O + L-tryptophan zwitterion <-> indole + L-serine | intracellular | 4.2.1.122, 4.2.1.20 | trpB or trpA or MetaCyc_GJVV_594_MONOMER | -
N-(5-Phospho-D-ribosyl)anthranilate:pyrophosphate phosphoribosyl-transferase | anthranilate + 5-phosphoribosyl diphosphate <-> diphosphate(3-) + N-(5-phosphonato-beta-D-ribosyl)anthranilate | intracellular | 2.4.2.18 | trpD or MetaCyc_GJVV_2306_MONOMER | -
N-(5-Phospho-beta-D-ribosyl)anthranilate ketol-isomerase | N-(5-phosphonato-beta-D-ribosyl)anthranilate <-> 1-(2-carboxylatophenylamino)-1-deoxy-D-ribulose 5-phosphate(3-) | intracellular | 5.3.1.24 | ACIAD_RS02900 or MetaCyc_GJVV_593_MONOMER | -
3-dehydroshikimate hydro-lyase | 3-Dehydroshikimate <-> H2O + 3,4-dihydroxybenzoate | intracellular | 4.2.1.118 | ACIAD_RS07900 or MetaCyc_GJVV_1626_MONOMER | -

Genes: trpB, trpA, MetaCyc_GJVV_594_MONOMER, MetaCyc_GJVV_599_MONOMER, ACIAD_RS11695, hisC, ACIAD_RS00525, MetaCyc_GJVV_110_MONOMER, MetaCyc_GJVV_1925_MONOMER, MetaCyc_GJVV_2396_MONOMER, ACIAD_RS08645, ACIAD_RS10655, MetaCyc_GJVV_1778_MONOMER, MetaCyc_GJVV_2185_MONOMER, aroC, MetaCyc_GJVV_1922_MONOMER, trpC, MetaCyc_GJVV_2307_MONOMER, ACIAD_RS02900, MetaCyc_GJVV_593_MONOMER, trpD, MetaCyc_GJVV_2306_MONOMER, trpE, ACIAD_RS11245, MetaCyc_GJVV_2301_MONOMER, MetaCyc_GJVV_286_MONOMER, MetaCyc_GJVV_2305_MONOMER, pheA, MetaCyc_GJVV_2092_MONOMER, ACIAD_RS10180, MetaCyc_GJVV_2091_MONOMER, aroK, MetaCyc_GJVV_3107_MONOMER, aroE, ACIAD_RS07910, MetaCyc_GJVV_396_MONOMER, aroD, aroQ, MetaCyc_GJVV_1625_MONOMER, MetaCyc_GJVV_1649_MONOMER, aroB, MetaCyc_GJVV_3106_MONOMER, ACIAD_RS07900, MetaCyc_GJVV_1626_MONOMER

Subsystem: Phenylalanine, tyrosine and tryptophan biosynthesis